One subsystem of EMBL GEMs Macrococcus canis KM45013, a genome-scale metabolic model of Macrococcus canis KM45013: 16 reactions and 18 genes.
The model file names no subsystems; reactions are grouped by the subsystem or pathway that their identifiers have in BiGG, VMH, KEGG or MetaCyc, so a group may be only a fragment of its pathway.

- ATP [cytosol] + H2O [cytosol] + Calcium [extracellular space] -> ADP [cytosol] + Calcium [cytosol] + H+ [cytosol] + Phosphate [cytosol]. Calcium transport via ABC system (EC 3.6.3.8), no gene assigned.
- Glycerol 3-phosphate + Ubiquinone-8 -> Dihydroxyacetone phosphate + Ubiquinol-8 in the cytosol. Glycerol-3-phosphate dehydrogenase (ubiquinone-8), encoded by MCCS_RS05520.
- L-Lactate + Ubiquinone-8 -> Pyruvate + Ubiquinol-8 in the cytosol. L-Lactate dehydrogenase (ubiquinone) (EC 1.1.2.3), encoded by MCCS_RS01420 and MCCS_RS01425 and MCCS_RS01430.
- H2O + Pyruvate + Ubiquinone-8 -> Acetate + CO2 + Ubiquinol-8 in the cytosol. Pyruvate oxidase, encoded by MCCS_RS00860.
- H+ + Nicotinamide adenine dinucleotide phosphate - reduced + Ubiquinone-8 -> Nicotinamide adenine dinucleotide phosphate + Ubiquinol-8 in the cytosol. NADPH Quinone Reductase (Ubiquinone-8), encoded by MCCS_RS01825.
- 2 H+ [cytosol] + Nitrate [cytosol] + Ubiquinol-8 [cytosol] -> H2O [cytosol] + Nitrite [cytosol] + Ubiquinone-8 [cytosol] + 2 H+ [extracellular space]. Nitrate reductase (Ubiquinol-8), encoded by MCCS_RS01200 and narH and narJ and narI.
- H+ + Nicotinamide adenine dinucleotide phosphate - reduced + Ubiquinone -> Nicotinamide adenine dinucleotide phosphate + Ubiquinol in the cytosol. QRr, encoded by MCCS_RS01810.
- Flavin adenine dinucleotide reduced + Ubiquinone-8 -> Flavin adenine dinucleotide oxidized + Ubiquinol-8 in the cytosol. Succinate dehyrdogenase, encoded by sdhB and sdhA and MCCS_RS08310.
- H+ + Nicotinamide adenine dinucleotide phosphate - reduced + Oxidized thioredoxin -> Nicotinamide adenine dinucleotide phosphate + Reduced thioredoxin in the cytosol. Thioredoxin reductase (NADPH) (EC 1.8.1.9), encoded by ahpF or MCCS_RS01385 or trxB or MCCS_RS03610.
- Glycerol 3-phosphate + Menaquinone 8 -> Dihydroxyacetone phosphate + Menaquinol 8 in the cytosol. Glycerol-3-phosphate dehydrogenase (menaquinone-8), encoded by MCCS_RS05520.
- 2 H+ [cytosol] + Menaquinol 8 [cytosol] + Nitrate [cytosol] -> H2O [cytosol] + Menaquinone 8 [cytosol] + Nitrite [cytosol] + 2 H+ [extracellular space]. Nitrate reductase (Menaquinol-8), encoded by MCCS_RS01200 and narH and narJ and narI.
- L-Lactate + Menaquinone 8 -> Menaquinol 8 + Pyruvate in the cytosol. L-Lactate dehydrogenase (menaquinone) (EC 1.1.2.3), encoded by MCCS_RS01420 and MCCS_RS01425 and MCCS_RS01430.
- H+ + Menaquinone 8 + Nicotinamide adenine dinucleotide phosphate - reduced -> Menaquinol 8 + Nicotinamide adenine dinucleotide phosphate in the cytosol. NADPH Quinone Reductase (Menaquinone-8), encoded by MCCS_RS01825.
- 2-Demethylmenaquinone 8 + Glycerol 3-phosphate -> 2-Demethylmenaquinol 8 + Dihydroxyacetone phosphate in the cytosol. Glycerol-3-phosphate dehydrogenase (demethylmenaquinone-8) (EC 1.1.99.5), encoded by MCCS_RS05520.
- 2-Demethylmenaquinol 8 [cytosol] + H+ [extracellular space] + Trimethylamine N-oxide [extracellular space] -> 2-Demethylmenaquinone 8 [cytosol] + H2O [extracellular space] + Trimethylamine [extracellular space]. Trimethylamine N-oxide reductase (demethylmenaquinol 8), no gene assigned.
- 2-Demethylmenaquinone 8 + H+ + Nicotinamide adenine dinucleotide phosphate - reduced -> 2-Demethylmenaquinol 8 + Nicotinamide adenine dinucleotide phosphate in the cytosol. NADPH Quinone Reductase (2-Demethylmenaquinone-8), encoded by MCCS_RS01825.

Subsystem: Oxidative Phosphorylation